Pathway: Alanine, aspartate and glutamate metabolism - Microbacterium oxydans
KEGG pathway moy00250
Organism: Microbacterium oxydans (Prokaryotes > Bacteria > Actinomycetota > Microbacterium)
Derived from the reference map by orthology, which does not show that the pathway is active here.
Class: Metabolism > Amino acid metabolism

GABA (gamma-Aminobutyrate) shunt (module M00027, complete in this genome):
1. L-Glutamate => 4-Aminobutanoate. L-Glutamate <=> 4-Aminobutanoate + CO2 (R00261, EC 4.1.1.15). Catalysed by glutamate decarboxylase: gadB (CVS54_02264).
2. 4-Aminobutanoate <=> Succinate semialdehyde. 4-Aminobutanoate + 2-Oxoglutarate <=> Succinate semialdehyde + L-Glutamate (R01648, EC 2.6.1.19). Catalysed by 4-aminobutyrate aminotransferase / (S)-3-amino-2-methylpropionate transaminase / 5-aminovalerate transaminase: gabT_1 (CVS54_02950), gabT_2 (CVS54_03157).
3. Succinate semialdehyde => Succinate. Succinate semialdehyde + NAD+ + H2O <=> Succinate + NADH + H+ (R00713, EC 1.2.1.16). Catalysed by succinate-semialdehyde dehydrogenase / glutarate-semialdehyde dehydrogenase: sad_1 (CVS54_02581), gabD1 (CVS54_02945), sad_2 (CVS54_02946). Alternatively: Succinate semialdehyde + NADP+ + H2O <=> Succinate + NADPH + H+ (R00714, EC 1.2.1.16, 1.2.1.79). Catalysed by succinate-semialdehyde dehydrogenase / glutarate-semialdehyde dehydrogenase: sad_1, gabD1, sad_2.

Further reactions:
L-Glutamate <=> Ammonia + 2-Oxoglutarate. L-Glutamate + NADP+ + H2O <=> 2-Oxoglutarate + Ammonia + NADPH + H+ (R00248, EC 1.4.1.13, 1.4.1.4). Catalysed by glutamate dehydrogenase (NADP+): gdh (CVS54_02565); glutamate synthase (NADPH) large chain: gltB (CVS54_01883); glutamate synthase (NADPH) small chain: gltD (CVS54_01884).
L-Glutamine + 2-Oxoglutarate => L-Glutamate. 2 L-Glutamate + NADP+ <=> L-Glutamine + 2-Oxoglutarate + NADPH + H+ (R00114, EC 1.4.1.13). Catalysed by glutamate synthase (NADPH) large chain: gltB; glutamate synthase (NADPH) small chain: gltD.
L-Glutamate => L-Glutamine. ATP + L-Glutamate + Ammonia <=> ADP + Orthophosphate + L-Glutamine (R00253, EC 6.3.1.2). Catalysed by glutamine synthetase: glnA_1 (CVS54_01753), glnA_2 (CVS54_01758), ipuC (CVS54_02737).
L-Glutamine => Ammonia + L-Glutamate. L-Glutamine + H2O <=> L-Glutamate + Ammonia (R00256, EC 3.5.1.2, 6.3.5.5). Catalysed by glutaminase: glsA1 (CVS54_02467); carbamoyl-phosphate synthase large subunit: carB_2 (CVS54_01029), carB_3 (CVS54_01864); carbamoyl-phosphate synthase small subunit: carA (CVS54_01863); phosphoribosylformylglycinamidine synthase subunit PurQ / glutaminase: purQ (CVS54_00496).
L-Glutamine => Carbamoyl phosphate. 2 ATP + L-Glutamine + HCO3- + H2O <=> 2 ADP + Orthophosphate + L-Glutamate + Carbamoyl phosphate (R00575, EC 6.3.5.5). Catalysed by carbamoyl-phosphate synthase large subunit: carB_2, carB_3; carbamoyl-phosphate synthase small subunit: carA.
L-Glutamine => D-Glucosamine 6-phosphate. L-Glutamine + D-Fructose 6-phosphate <=> L-Glutamate + D-Glucosamine 6-phosphate (R00768, EC 2.6.1.16). Catalysed by glutamine---fructose-6-phosphate transaminase (isomerizing): glmS_2 (CVS54_00964).
L-Glutamine => 5-Phosphoribosylamine. 5-Phosphoribosylamine + Diphosphate + L-Glutamate <=> L-Glutamine + 5-Phospho-alpha-D-ribose 1-diphosphate + H2O (R01072, EC 2.4.2.14). Catalysed by amidophosphoribosyltransferase: purF (CVS54_00548).
(S)-1-Pyrroline-5-carboxylate <=> L-Glutamate. (S)-1-Pyrroline-5-carboxylate + NAD+ + 2 H2O <=> L-Glutamate + NADH + H+ (R00707, EC 1.2.1.88). Catalysed by RHH-type transcriptional regulator, proline utilization regulon repressor / proline dehydrogenase / delta 1-pyrroline-5-carboxylate dehydrogenase: putA_1 (CVS54_03290), putA_2 (CVS54_03446).
(S)-1-Pyrroline-5-carboxylate <=> L-Glutamate. (S)-1-Pyrroline-5-carboxylate + NADP+ + 2 H2O <=> L-Glutamate + NADPH + H+ (R00708, EC 1.2.1.88). Catalysed by RHH-type transcriptional regulator, proline utilization regulon repressor / proline dehydrogenase / delta 1-pyrroline-5-carboxylate dehydrogenase: putA_1, putA_2.
L-Alanine <=> Pyruvate. L-Alanine + 2-Oxoglutarate <=> Pyruvate + L-Glutamate (R00258, EC 2.6.1.2). Catalysed by alanine-synthesizing transaminase: aspC_1 (CVS54_02325), aspC_2 (CVS54_03164).
Pyruvate => L-Alanine. L-Alanine + NAD+ + H2O <=> Pyruvate + Ammonia + NADH + H+ (R00396, EC 1.4.1.1). Catalysed by alanine dehydrogenase: ald (CVS54_02966).
L-Aspartate <=> Oxaloacetate. L-Aspartate + 2-Oxoglutarate <=> Oxaloacetate + L-Glutamate (R00355, EC 2.6.1.1). Catalysed by aspartate aminotransferase: CVS54_02967.
L-Aspartate => Oxaloacetate. L-Aspartate + H2O + Oxygen <=> Oxaloacetate + Ammonia + Hydrogen peroxide (R00357, EC 1.4.3.16). Catalysed by L-aspartate oxidase: nadB (CVS54_02489).
L-Aspartate => Fumarate. L-Aspartate <=> Fumarate + Ammonia (R00490, EC 4.3.1.1). Catalysed by aspartate ammonia-lyase: aspA (CVS54_02183).
L-Aspartate <=> D-Aspartate (R00491, EC 5.1.1.13). Catalysed by aspartate racemase: CVS54_00065.
L-Aspartate => N6-(1,2-Dicarboxyethyl)-AMP. GTP + IMP + L-Aspartate <=> GDP + Orthophosphate + N6-(1,2-Dicarboxyethyl)-AMP (R01135, EC 6.3.4.4). Catalysed by adenylosuccinate synthase: purA (CVS54_00113).
N6-(1,2-Dicarboxyethyl)-AMP => Fumarate. N6-(1,2-Dicarboxyethyl)-AMP <=> Fumarate + AMP (R01083, EC 4.3.2.2). Catalysed by adenylosuccinate lyase: purB (CVS54_03600).
L-Aspartate => N-Carbamoyl-L-aspartate. Carbamoyl phosphate + L-Aspartate <=> Orthophosphate + N-Carbamoyl-L-aspartate (R01397, EC 2.1.3.2). Catalysed by aspartate carbamoyltransferase catalytic subunit: pyrB (CVS54_01860).
L-Aspartate => N-(L-Arginino)succinate. ATP + L-Citrulline + L-Aspartate <=> AMP + Diphosphate + N-(L-Arginino)succinate (R01954, EC 6.3.4.5). Catalysed by argininosuccinate synthase: argG (CVS54_00089).
N-(L-Arginino)succinate => Fumarate. N-(L-Arginino)succinate <=> Fumarate + L-Arginine (R01086, EC 4.3.2.1). Catalysed by argininosuccinate lyase: argH (CVS54_01346).

Modules complete in this genome:
GABA (gamma-Aminobutyrate) shunt (M00027)
